Nitrogen metabolism - Pigmentibacter sp. JX0631
KEGG pathway pij00910
Organism: Pigmentibacter sp. JX0631 (Prokaryotes > Bacteria > Bdellovibrionota > Pigmentibacter)
Derived from the reference map by orthology, which does not show that the pathway is active here.
Class: Metabolism > Energy metabolism

[Reactions]
* Ammonia => L-Glutamine. ATP + L-Glutamate + Ammonia <=> ADP + Orthophosphate + L-Glutamine (R00253, EC 6.3.1.2). Catalysed by glutamine synthetase: QEJ31_01155.
* L-Glutamate <=> Ammonia. L-Glutamate + NAD+ + H2O <=> 2-Oxoglutarate + Ammonia + NADH + H+ (R00243, EC 1.4.1.2). Catalysed by glutamate dehydrogenase: QEJ31_10185.
* CO2 => HCO3-. HCO3- + H+ <=> CO2 + H2O (R10092, EC 4.2.1.1). Catalysed by carbonic anhydrase: QEJ31_03590, QEJ31_14945; carbonic anhydrase: QEJ31_12025.
* 2-Nitropropane => Nitrite. Ethylnitronate + Oxygen + Reduced FMN <=> Acetaldehyde + Nitrite + FMN + H2O (R00025, EC 1.13.12.16). Catalysed by nitronate monooxygenase: QEJ31_07285, QEJ31_09000.
